L-arginine biosynthesis in Rhododendron williamsianum

Class: Amino-acid biosynthesis. Proteins placed by automatic annotation (unreviewed entries).

Sub-pathway: N(2)-acetyl-L-ornithine from L-glutamate
Step 1 of 4: amino-acid N-acetyltransferase (EC 2.3.1.1). Genes: C3L33_01312 (A0A6A4MN65)
  L-glutamate + acetyl-CoA = N-acetyl-L-glutamate + CoA + H(+) [RHEA:24292]
Step 4 of 4: acetylornithine transaminase (EC 2.6.1.11). Genes: C3L33_14541 (A0A6A4L7J4)
  N(2)-acetyl-L-ornithine + 2-oxoglutarate = N-acetyl-L-glutamate 5-semialdehyde + L-glutamate [RHEA:18049]

Not placed at a step:
Other members. Genes: C3L33_19576 (A0A6A4KL39), C3L33_00547 (A0A6A4MCW6)
